L-methionine biosynthesis via de novo pathway in Leptospirillum ferrodiazotrophum

Class: Amino-acid biosynthesis. Proteins placed by automatic annotation (unreviewed entries).

Sub-pathway: L-homoserine from L-aspartate
Step 1 of 3: aspartate kinase (EC 2.7.2.4). Genes: UBAL3_95450112 (C6HZV4)
  L-aspartate + ATP = 4-phospho-L-aspartate + ADP [RHEA:23776]
Step 2 of 3: aspartate-semialdehyde dehydrogenase (EC 1.2.1.11). Genes: asd (UBAL3_94240037, C6HYG1)
  L-aspartate 4-semialdehyde + phosphate + NADP(+) = 4-phospho-L-aspartate + NADPH + H(+) [RHEA:24284]
Step 3 of 3: homoserine dehydrogenase (EC 1.1.1.3). Genes: UBAL3_95450115 (C6HZV7)
  L-homoserine + NADP(+) = L-aspartate 4-semialdehyde + NADPH + H(+) [RHEA:15761]

Sub-pathway: L-methionine from L-homocysteine (MetH route)
Step 1 of 1: methionine synthase (EC 2.1.1.13). Genes: UBAL3_80290066 (C6HW85)
  (6S)-5-methyl-5,6,7,8-tetrahydrofolate + L-homocysteine = (6S)-5,6,7,8-tetrahydrofolate + L-methionine [RHEA:11172]
